AGORA2 Clostridium tyrobutyricum UC7086: Urea cycle
Organism: Clostridium tyrobutyricum UC7086
9 reactions and 14 genes.

1. N-acetylglutamate synthase (ACGS), EC 2.3.1.1
   Acetyl-CoA + L-glutamate → N-acetyl-L-glutamate(2-) + CoA + H+  (cytosol)
   Genes: 1212547.3.568_19_1.peg or 1212547.3.568_19_1.peg

2. Acetylornithine deacetylase, reversible (ACODAr), EC 3.5.1.14, 3.5.1.16
   N(2)-acetyl-L-ornithine + H2O ⇌ Acetate + Ornithine  (cytosol)
   Genes: 1212547.3.1203_8.peg or 1212547.3.1276_8.peg or 1212547.3.2328_8.peg or 1212547.3.2665_14.peg or 1212547.3.566_8.peg

3. Glycine Amidinotransferase, Cytosolic (GLYAMDTRc), EC 2.1.4.1
   L-arginine + Glycine ⇌ guanidinoacetic acid + Ornithine  (cytosol)
   Genes: B380_RS0110670

4. ornithine carbamoyltransferase (OCBT), EC 2.1.3.3
   Carbamoyl phosphate + Ornithine ⇌ L-citrulline + H+ + phosphate  (cytosol)
   Genes: 1212547.3.653_21.peg

5. Ornithine Decarboxylase (ORNDC), EC 4.1.1.17
   H+ + Ornithine → CO2 + Putrescine  (cytosol)
   Genes: B380_RS0105600 or WP_017751498.1

6. Spermidine Synthase (SPMS), EC 2.5.1.16
   S-Adenosylmethioninamine + Putrescine → 5-Methylthioadenosine + H+ + Spermidine  (cytosol)
   Genes: B380_RS0110310 or speE

7. N-acetyl-g-glutamyl-phosphate reductase (AGPR), EC 1.2.1.38
   2-acetamido-5-oxopentanoate + NADP+ + phosphate ⇌ N-acetyl-L-gamma-glutamyl phosphate(3-) + H+ + NADPH  (cytosol)
   Genes: 1212547.3.567_5.peg

8. L-Glutamate 5-Semialdehyde Dehydratase (Spontaneous) (G5SADs)
   L-Glutamate 5-semialdehyde → 1-Pyrroline-5-carboxylate + H2O + H+  (cytosol)

9. L-Glutamine:Pyruvate Aminotransferase (r0156), EC 2.6.1.15
   L-glutamine + Pyruvate → 2-oxoglutaramate + L-alanine  (cytosol)
   Genes: gabT

Genes: 1212547.3.568_19_1.peg, 1212547.3.1203_8.peg, 1212547.3.1276_8.peg, 1212547.3.2328_8.peg, 1212547.3.2665_14.peg, 1212547.3.566_8.peg, 1212547.3.567_5.peg, B380_RS0110670, 1212547.3.653_21.peg, B380_RS0105600, WP_017751498.1, B380_RS0110310, speE, gabT